AMP biosynthesis via salvage pathway in Fibrisoma limi BUZ 3

Class: Purine metabolism. Proteins placed by automatic annotation (unreviewed entries).

Sub-pathway: AMP from ADP
Step 1 of 1: adenylate kinase (EC 2.7.4.3). Genes: adk (BN8_06290, I2GSM1)
  AMP + ATP = 2 ADP [RHEA:12973]
